A KEGG organism pathway
Organism: Methylotenera versatilis (Prokaryotes > Bacteria > Betaproteobacteria > Methylotenera)
Projected from a reference pathway through KEGG orthologs, so not all of it need apply to this organism.

## Reaction sequence 1
1. D-Fructose 6-phosphate => D-Glucosamine 6-phosphate. L-Glutamine + D-Fructose 6-phosphate <=> L-Glutamate + D-Glucosamine 6-phosphate (R00768, EC 2.6.1.16). Catalysed by glutamine---fructose-6-phosphate transaminase (isomerizing): M301_2779.
2. D-Glucosamine 6-phosphate <=> alpha-D-Glucosamine 1-phosphate. alpha-D-Glucosamine 1-phosphate <=> D-Glucosamine 6-phosphate (R02060, EC 5.4.2.10). Catalysed by phosphoglucosamine mutase: M301_1991.
3. alpha-D-Glucosamine 1-phosphate => N-Acetyl-alpha-D-glucosamine 1-phosphate. Acetyl-CoA + alpha-D-Glucosamine 1-phosphate <=> CoA + N-Acetyl-alpha-D-glucosamine 1-phosphate (R05332, EC 2.3.1.157). Catalysed by bifunctional UDP-N-acetylglucosamine pyrophosphorylase / glucosamine-1-phosphate N-acetyltransferase: M301_2780.
4. N-Acetyl-alpha-D-glucosamine 1-phosphate => UDP-N-acetyl-alpha-D-glucosamine. UTP + N-Acetyl-alpha-D-glucosamine 1-phosphate <=> Diphosphate + UDP-N-acetyl-alpha-D-glucosamine (R00416, EC 2.7.7.23). Catalysed by bifunctional UDP-N-acetylglucosamine pyrophosphorylase / glucosamine-1-phosphate N-acetyltransferase: M301_2780.
5. UDP-N-acetyl-alpha-D-glucosamine => UDP-N-acetyl-3-(1-carboxyvinyl)-D-glucosamine. Phosphoenolpyruvate + UDP-N-acetyl-alpha-D-glucosamine <=> UDP-N-acetyl-3-(1-carboxyvinyl)-D-glucosamine + Orthophosphate (R00660, EC 2.5.1.7). Catalysed by UDP-N-acetylglucosamine 1-carboxyvinyltransferase: M301_0300.
6. UDP-N-acetyl-3-(1-carboxyvinyl)-D-glucosamine => UDP-N-acetylmuramate. UDP-N-acetylmuramate + NAD+ <=> UDP-N-acetyl-3-(1-carboxyvinyl)-D-glucosamine + NADH + H+ (R03191, EC 1.3.1.98). Catalysed by UDP-N-acetylmuramate dehydrogenase: M301_2420. Alternatively: UDP-N-acetylmuramate + NADP+ <=> UDP-N-acetyl-3-(1-carboxyvinyl)-D-glucosamine + NADPH + H+ (R03192, EC 1.3.1.98). Catalysed by UDP-N-acetylmuramate dehydrogenase: M301_2420.

## Reaction sequence 2
1. 1,6-Anhydro-N-acetyl-beta-muramate => N-Acetylmuramic acid 6-phosphate. ATP + 1,6-Anhydro-N-acetyl-beta-muramate + H2O <=> ADP + N-Acetylmuramic acid 6-phosphate (R12755, EC 2.7.1.170). Catalysed by anhydro-N-acetylmuramic acid kinase: M301_0103.
2. N-Acetylmuramic acid 6-phosphate => N-Acetylmuramate. N-Acetylmuramic acid 6-phosphate + H2O <=> N-Acetylmuramate + Orthophosphate (R11785, EC 3.1.3.105). Catalysed by N-acetyl-D-muramate 6-phosphate phosphatase: M301_0957.
3. N-Acetylmuramate => N-Acetylmuramic acid alpha-1-phosphate. N-Acetylmuramate + ATP <=> N-Acetylmuramic acid alpha-1-phosphate + ADP (R11024, EC 2.7.1.221). Catalysed by N-acetylmuramate 1-kinase: M301_0596.
4. N-Acetylmuramic acid alpha-1-phosphate => UDP-N-acetylmuramate. N-Acetylmuramic acid alpha-1-phosphate + UTP <=> UDP-N-acetylmuramate + Diphosphate (R11025, EC 2.7.7.99). Catalysed by N-acetyl-alpha-D-muramate 1-phosphate uridylyltransferase: M301_0597.

## Reaction sequence 3
1. alpha-D-Glucose => alpha-D-Glucose 6-phosphate. ATP + alpha-D-Glucose <=> ADP + alpha-D-Glucose 6-phosphate (R01786, EC 2.7.1.2). Catalysed by glucokinase: M301_1496.
2. alpha-D-Glucose 6-phosphate <=> D-Glucose 1-phosphate. D-Glucose 1-phosphate <=> alpha-D-Glucose 6-phosphate (R00959, EC 5.4.2.2). Catalysed by phosphoglucomutase: M301_1072.
3. D-Glucose 1-phosphate <=> UDP-glucose. UTP + D-Glucose 1-phosphate <=> Diphosphate + UDP-glucose (R00289, EC 2.7.7.9). Catalysed by UTP--glucose-1-phosphate uridylyltransferase: M301_2246; UTP---glucose-1-phosphate uridylyltransferase: M301_0723.

## Further reactions
- UDP-glucose <=> UDP-alpha-D-galactose (R00291, EC 5.1.3.2). Catalysed by UDP-glucose 4-epimerase: M301_0720, M301_2254.
- N-Acetyl-D-glucosamine => N-Acetyl-alpha-D-glucosamine 1-phosphate. N-Acetyl-D-glucosamine + ATP <=> N-Acetyl-alpha-D-glucosamine 1-phosphate + ADP (R08968, EC 2.7.1.162, 2.7.1.-). Catalysed by N-acetylmuramate 1-kinase: M301_0596.
- Chitobiose => N-Acetyl-D-glucosamine. Chitobiose + H2O <=> 2 N-Acetyl-D-glucosamine (R00022, EC 3.2.1.52). Catalysed by beta-N-acetylhexosaminidase: M301_1898.
- alpha-D-Glucose 6-phosphate <=> beta-D-Fructose 6-phosphate (R02740, EC 5.3.1.9). Catalysed by glucose-6-phosphate isomerase: M301_1501.
- alpha-D-Glucose 6-phosphate <=> D-Fructose 6-phosphate (R13199, EC 5.3.1.9). Catalysed by glucose-6-phosphate isomerase: M301_1501.
- D-Glucose 1-phosphate <=> ADP-glucose. ATP + D-Glucose 1-phosphate <=> Diphosphate + ADP-glucose (R00948, EC 2.7.7.27). Catalysed by glucose-1-phosphate adenylyltransferase: M301_1499.
- D-Glucose 1-phosphate => dTDP-glucose. dTTP + D-Glucose 1-phosphate <=> Diphosphate + dTDP-glucose (R02328, EC 2.7.7.24). Catalysed by glucose-1-phosphate thymidylyltransferase: M301_1165.
- D-Mannose => D-Mannose 6-phosphate. Protein N(pi)-phospho-L-histidine + D-Mannose <=> Protein histidine + D-Mannose 6-phosphate (R02630, EC 2.7.1.191). Catalysed by mannose PTS system EIIA component: M301_0226.

Name of this pathway: Amino sugar and nucleotide sugar metabolism - Methylotenera versatilis
KEGG pathway meh00520
Class: Metabolism > Glycan biosynthesis and metabolism

## Modules complete in this genome
- UDP-Glc biosynthesis, Glc => UDP-Glc (M00549)
- UDP-GlcNAc biosynthesis, prokaryotes, Fru-6P => UDP-GlcNAc (M00909)
- UDP-MurNAc biosynthesis, Fru-6P => UDP-MurNAc (M00995)
- UDP-MurNAc biosynthesis, anhMurNAc => UDP-MurNAc (M00996)
